L-isoleucine biosynthesis in Actinomadura syzygii

Class: Amino-acid biosynthesis. Proteins placed by automatic annotation (unreviewed entries).

Sub-pathway: 2-oxobutanoate from pyruvate
Step 1 of 3: (R)-citramalate synthase (EC 2.3.3.21). Genes: FXF65_27690 (A0A5D0U2E1)
  pyruvate + acetyl-CoA + H2O = (3R)-citramalate + CoA + H(+) [RHEA:19045]

Sub-pathway: L-isoleucine from 2-oxobutanoate
Step 1 of 4: acetolactate synthase (EC 2.2.1.6). Genes: FXF65_27750 (A0A5D0U0D0), ilvN (FXF65_27745, A0A5D0U1A3)
  2 pyruvate + H(+) = (2S)-2-acetolactate + CO2 [RHEA:25249]
Step 2 of 4: ketol-acid reductoisomerase (NADP(+)) (EC 1.1.1.86); ketol-acid reductoisomerase [NAD(P)(+)] (EC 1.1.1.383). Genes: ilvC (FXF65_27740, A0A5D0U2F1)
  (2R)-2,3-dihydroxy-3-methylbutanoate + NADP(+) = (2S)-2-acetolactate + NADPH + H(+) [RHEA:22068]
  (2R,3R)-2,3-dihydroxy-3-methylpentanoate + NADP(+) = (S)-2-ethyl-2-hydroxy-3-oxobutanoate + NADPH + H(+) [RHEA:13493]
Step 3 of 4: dihydroxy-acid dehydratase (EC 4.2.1.9). Genes: ilvD (FXF65_31375, A0A5D0TYE9)
  (2R,3R)-2,3-dihydroxy-3-methylpentanoate = (S)-3-methyl-2-oxopentanoate + H2O [RHEA:27694]
  (2R)-2,3-dihydroxy-3-methylbutanoate = 3-methyl-2-oxobutanoate + H2O [RHEA:24809]
Step 4 of 4: branched-chain-amino-acid transaminase (EC 2.6.1.42). Genes: FXF65_27695 (A0A5D0U192)
  L-valine + 2-oxoglutarate = 3-methyl-2-oxobutanoate + L-glutamate [RHEA:24813]
  L-leucine + 2-oxoglutarate = 4-methyl-2-oxopentanoate + L-glutamate [RHEA:18321]
  L-isoleucine + 2-oxoglutarate = (S)-3-methyl-2-oxopentanoate + L-glutamate [RHEA:24801]
